One subsystem of iCEL1273 (Mouse-GEM), a genome-scale metabolic model of Caenorhabditis elegans: 16 reactions and 26 genes.

1. steroyl-CoA,hydrogen-donor:oxygen oxidoreductase
   O2 + 2 Ferrocytochrome b5 + Stearoyl-CoA (n-C18:0CoA) -> 2 H2O + 2 Ferricytochrome b5 + Octadecenoyl-CoA (n-C18:1CoA)  (cytosol)
   Genes: fat-7 or fat-6
   Note: GENE_LIST: fat-7; fat-6
Equation: [c] : stcoa + (2) focytb + o2 = odecoa + (2) ficytb + (2) h2o

2. DELTA12-fatty-acid desaturase
   O2 + 2 Ferrocytochrome b5 + Octadecenoyl-CoA (n-C18:1CoA) -> 2 H2O + 2 Ferricytochrome b5 + linoleic coenzyme A  (cytosol)
   Genes: fat-2
   Note: GENE_LIST: fat-2
Equation: [c] : odecoa + (2) focytb + o2 = lnlccoa + (2) ficytb + (2) h2o

3. OMEGA3-fatty acid desaturase
   O2 + 2 Ferrocytochrome b5 + linoleic coenzyme A -> 2 H2O + 2 Ferricytochrome b5 + alpha-Linolenoyl-CoA  (cytosol)
   Genes: fat-1
   Note: GENE_LIST: fat-1
Equation: [c] : lnlccoa + (2) focytb + o2 = lnlncacoa + (2) ficytb + (2) h2o

4. DELTA6-fatty-acid desaturase
   O2 + 2 Ferrocytochrome b5 + alpha-Linolenoyl-CoA -> 2 H2O + 2 Ferricytochrome b5 + stearidonyl coenzyme A  (cytosol)
   Genes: fat-3
   Note: GENE_LIST: fat-3
Equation: [c] : lnlncacoa + (2) focytb + o2 = strdnccoa + (2) ficytb + (2) h2o

5. long chain fatty acid elongation (Stearidonoyl-CoA to Icosatetraenoyl-CoA)
   3 H+ + 2 NADPH + Malonyl-CoA + stearidonyl coenzyme A -> H2O + CO2 + 2 NADP+ + CoA + eicosatetranoyl coenzyme A  (cytosol)
   Genes: (elo-1 or elo-2) and let-767 and hpo-8 and art-1
   Note: GENE_LIST: elo-2; elo-1; let-767; art-1; hpo-8
Equation: [c] : strdnccoa + malcoa + (2) nadph + (3) h = eicostetcoa + coa + (2) nadp + h2o + co2

6. OMEGA3-fatty acid desaturase
   O2 + 2 Ferrocytochrome b5 + eicosatetranoyl coenzyme A -> 2 H2O + 2 Ferricytochrome b5 + timnodonyl coenzyme A  (cytosol)
   Genes: fat-1
   Note: GENE_LIST: fat-1
Equation: [c] : eicostetcoa + (2) focytb + o2 = tmndnccoa + (2) ficytb + (2) h2o

7. linoleoyl-CoA desaturase
   O2 + 2 Ferrocytochrome b5 + linoleic coenzyme A -> 2 H2O + 2 Ferricytochrome b5 + gamma-linolenoyl-CoA  (cytosol)
   Genes: fat-3
   Note: GENE_LIST: fat-3
Equation: [c] : lnlccoa + (2) focytb + o2 = lnlncgcoa + (2) ficytb + (2) h2o

8. long chain fatty acid elongation (Linolenoyl-CoA to Eicosatrienoyl-CoA)
   3 H+ + 2 NADPH + Malonyl-CoA + gamma-linolenoyl-CoA -> H2O + CO2 + 2 NADP+ + CoA + dihomo-gamma-linolenyl coenzyme A  (cytosol)
   Genes: (elo-1 or elo-2) and let-767 and hpo-8 and art-1
   Note: GENE_LIST: elo-2; elo-1; let-767; art-1; hpo-8
Equation: [c] : lnlncgcoa + malcoa + (2) nadph + (3) h = dlnlcgcoa + coa + (2) nadp + h2o + co2

9. DELTA5-fatty-acid desaturase
   O2 + 2 Ferrocytochrome b5 + dihomo-gamma-linolenyl coenzyme A -> 2 H2O + 2 Ferricytochrome b5 + C20:4-CoA  (cytosol)
   Genes: fat-4
   Note: GENE_LIST: fat-4
Equation: [c] : dlnlcgcoa + (2) focytb + o2 = arachdcoa + (2) ficytb + (2) h2o

10. DELTA5-fatty-acid desaturase
   O2 + 2 Ferrocytochrome b5 + C20:4-CoA -> 2 H2O + 2 Ferricytochrome b5 + timnodonyl coenzyme A  (cytosol)
   Genes: fat-4
   Note: GENE_LIST: fat-4
Equation: [c] : arachdcoa + (2) focytb + o2 = tmndnccoa + (2) ficytb + (2) h2o

11. Archidonyl-CoA thioesterase
   H2O + C20:4-CoA -> H+ + CoA + arachidonic acid  (cytosol)
   Genes: K05B2.4 or (W03D8.8 or T05E7.1) or C31H5.6 or (C17C3.1 or C17C3.3 or C37H5.13 or F25E2.3)
   Note: GENE_LIST: C31H5.6; C17C3.3; T05E7.1; C37H5.13; C17C3.1; K05B2.4; W03D8.8; F25E2.3
Equation: [c] : arachdcoa + h2o = arachd + coa + h

12. OMEGA3-fatty acid desaturase
   O2 + 2 Ferrocytochrome b5 + dihomo-gamma-linolenyl coenzyme A -> 2 H2O + 2 Ferricytochrome b5 + eicosatetranoyl coenzyme A  (cytosol)
   Genes: fat-1
   Note: GENE_LIST: fat-1
Equation: [c] : dlnlcgcoa + (2) focytb + o2 = eicostetcoa + (2) ficytb + (2) h2o

13. Linoleoyl-CoA hydrolase
   H2O + linoleic coenzyme A -> H+ + CoA + linoleic acid (all cis C18:2) n-6  (cytosol)
   Genes: K05B2.4 or (W03D8.8 or T05E7.1) or C31H5.6 or (C17C3.1 or C17C3.3 or C37H5.13 or F25E2.3)
   Note: GENE_LIST: C31H5.6; C17C3.3; T05E7.1; C37H5.13; C17C3.1; K05B2.4; W03D8.8; F25E2.3
Equation: [c] : lnlccoa + h2o = lnlc + coa + h

14. DELTA9-fatty-acid desaturase
   O2 + Palmitoyl-CoA (n-C16:0CoA) + 2 Ferrocytochrome b5 -> 2 H2O + 2 Ferricytochrome b5 + Palmitoleyl-coA  (cytosol)
   Genes: fat-5
   Note: GENE_LIST: fat-5
Equation: [c] : pmtcoa + (2) focytb + o2 = fa16p1n7coa + (2) ficytb + (2) h2o

15. long chain fatty acid elongation (Palmitoleyl-coA to Vaccenyl-coA)
   3 H+ + 2 NADPH + Malonyl-CoA + Palmitoleyl-coA -> H2O + CO2 + 2 NADP+ + CoA + Vaccenyl coenzyme A  (cytosol)
   Genes: (elo-1 or elo-2 or elo-3 or elo-4 or elo-5 or elo-6 or elo-7 or elo-9) and let-767 and hpo-8 and art-1
   Note: GENE_LIST: elo-9; elo-1; elo-2; elo-3; elo-4; elo-5; elo-6; elo-7; hpo-8; let-767; art-1
Equation: [c] : fa16p1n7coa + malcoa + (2) nadph + (3) h = vacccoa + coa + (2) nadp + h2o + co2

16. Stearoyl-CoA thioesterase
   H2O + Stearoyl-CoA (n-C18:0CoA) -> H+ + CoA + octadecanoate (n-C18:0)  (cytosol)
   Genes: K05B2.4 or (W03D8.8 or T05E7.1) or C31H5.6 or (C17C3.1 or C17C3.3 or C37H5.13 or F25E2.3)
   Note: GENE_LIST: C31H5.6; C17C3.3; T05E7.1; C37H5.13; C17C3.1; K05B2.4; W03D8.8; F25E2.3
Equation: [c] : stcoa + h2o = ocdca + coa + h

Genes: fat-7, fat-6, fat-2, fat-1, fat-3, elo-1, elo-2, let-767, hpo-8, art-1, fat-4, fat-5, elo-3, elo-4, elo-5, elo-6, elo-7, elo-9, K05B2.4, W03D8.8, T05E7.1, C31H5.6, C17C3.1, C17C3.3, C37H5.13, F25E2.3

Subsystem: Biosynthesis of unsaturated fatty acids